Pathway: Oxidative phosphorylation - Flavobacterium panici
KEGG pathway fpb00190
Organism: Flavobacterium panici (Prokaryotes > Bacteria > Bacteroidota > Flavobacterium)
Derived from the reference map by orthology, which does not show that the pathway is active here.
Class: Metabolism > Energy metabolism

## Reactions
* Succinate + Quinone => Fumarate + Hydroquinone. Quinone + Succinate <=> Hydroquinone + Fumarate (R02164, EC 1.3.5.1). Catalysed by succinate dehydrogenase flavoprotein subunit: NLJ00_03765; succinate dehydrogenase iron-sulfur subunit: NLJ00_03760; succinate dehydrogenase cytochrome b subunit: NLJ00_03770.
* Ubiquinone + NADH + H+ => Ubiquinol + NAD+. Ubiquinone + NADH + H+ + 4 H+ <=> Ubiquinol + NAD+ + 4 H+ (R11945, EC 7.1.1.2). Catalysed by NADH-quinone oxidoreductase subunit A: NLJ00_06610; NADH-quinone oxidoreductase subunit B: NLJ00_06605; NADH-quinone oxidoreductase subunit C: NLJ00_06600; NADH-quinone oxidoreductase subunit D: NLJ00_06595; NADH-quinone oxidoreductase subunit E: NLJ00_06590; NADH-quinone oxidoreductase subunit F: nuoF (NLJ00_06585); NADH-quinone oxidoreductase subunit G: NLJ00_06580; NADH-quinone oxidoreductase subunit H: nuoH (NLJ00_06575); NADH-quinone oxidoreductase subunit I: NLJ00_06570; NADH-quinone oxidoreductase subunit J: NLJ00_06565; NADH-quinone oxidoreductase subunit K: nuoK (NLJ00_06560); NADH-quinone oxidoreductase subunit L: nuoL (NLJ00_06555); NADH-quinone oxidoreductase subunit M: NLJ00_06550; NADH-quinone oxidoreductase subunit N: NLJ00_06545.

## Other genes on the map
* NLJ00_18500: NAD(P)/FAD-dependent oxidoreductase [K03885; EC 1.6.5.9]
* cyoE (NLJ00_08765): heme o synthase [K02257; EC 2.5.1.141]
* NLJ00_08780: cytochrome C oxidase subunit IV family protein [K02277; EC 7.1.1.9]
* NLJ00_08770: cytochrome c oxidase subunit 3 [K02276; EC 7.1.1.9]
* NLJ00_08775: cytochrome c oxidase subunit 3 [K02276; EC 7.1.1.9]
* NLJ00_08675: cbb3-type cytochrome c oxidase subunit I [K02274; EC 7.1.1.9]
* NLJ00_08670: cytochrome c oxidase subunit II [K02275; EC 7.1.1.9]
* NLJ00_24150: COX15/CtaA family protein [K02259; EC 1.17.99.9]
* ccoN (NLJ00_13555): cytochrome-c oxidase, cbb3-type subunit I [K15862; EC 7.1.1.9]
* NLJ00_13560: CcoQ/FixQ family Cbb3-type cytochrome c oxidase assembly chaperone [K00407]
* NLJ00_13565: c-type cytochrome [K00406]
* NLJ00_24015: cytochrome ubiquinol oxidase subunit I [K00425; EC 7.1.1.7]
* cydB (NLJ00_24010): cytochrome d ubiquinol oxidase subunit II [K00426; EC 7.1.1.7]
* NLJ00_05135: c-type cytochrome [K08738]
* atpA (NLJ00_05675): F0F1 ATP synthase subunit alpha [K02111; EC 7.1.2.2, 7.2.2.1]
* atpD (NLJ00_04450): F0F1 ATP synthase subunit beta [K02112; EC 7.1.2.2, 7.2.2.1]
* atpG (NLJ00_05680): ATP synthase F1 subunit gamma [K02115]
* atpH (NLJ00_05670): ATP synthase F1 subunit delta [K02113]
* NLJ00_04445: F0F1 ATP synthase subunit epsilon [K02114]
* atpB (NLJ00_05655): F0F1 ATP synthase subunit A [K02108]
* NLJ00_05665: F0F1 ATP synthase subunit B [K02109]
* atpE (NLJ00_05660): ATP synthase F0 subunit C [K02110]
* NLJ00_07825: inorganic diphosphatase [K01507; EC 3.6.1.1]
* ppk1 (NLJ00_16870): polyphosphate kinase 1 [K00937; EC 2.7.4.1]
* ppk1 (NLJ00_21830): polyphosphate kinase 1 [K00937; EC 2.7.4.1]

## Modules complete in this genome
* Cytochrome c oxidase, cbb3-type (M00156)
* NADH:quinone oxidoreductase, prokaryotes (M00144)
* Cytochrome c oxidase, prokaryotes (M00155)
* F-type ATPase, prokaryotes and chloroplasts (M00157)
